A KEGG organism pathway
Organism: Proteus mirabilis BB2000 (Prokaryotes > Bacteria > Enterobacteria > Proteus)
The steps and any description are KEGG's general ones. This genome's genes are matched to them by orthology.

Reaction sequence 1 (genes listed for only part of it):
1. L-Aspartate => 4-Phospho-L-aspartate. ATP + L-Aspartate <=> ADP + 4-Phospho-L-aspartate (R00480, EC 2.7.2.4). Catalysed by aspartate kinase: lysC (BB2000_2760); bifunctional aspartokinase / homoserine dehydrogenase 1: thrA (BB2000_0165); bifunctional aspartokinase / homoserine dehydrogenase 2: metL (BB2000_3242).
2. 4-Phospho-L-aspartate => L-Aspartate 4-semialdehyde. L-Aspartate 4-semialdehyde + Orthophosphate + NADP+ <=> 4-Phospho-L-aspartate + NADPH + H+ (R02291, EC 1.2.1.11). Catalysed by aspartate-semialdehyde dehydrogenase: asd (BB2000_3150).
3. L-Aspartate 4-semialdehyde <=> L-Homoserine. L-Homoserine + NAD+ <=> L-Aspartate 4-semialdehyde + NADH + H+ (R01773, EC 1.1.1.3). Catalysed by bifunctional aspartokinase / homoserine dehydrogenase 1: thrA; bifunctional aspartokinase / homoserine dehydrogenase 2: metL. Alternatively: L-Homoserine + NADP+ <=> L-Aspartate 4-semialdehyde + NADPH + H+ (R01775, EC 1.1.1.3). Catalysed by bifunctional aspartokinase / homoserine dehydrogenase 1: thrA; bifunctional aspartokinase / homoserine dehydrogenase 2: metL.
4. L-Homoserine <=> O-Succinyl-L-homoserine. Succinyl-CoA + L-Homoserine <=> CoA + O-Succinyl-L-homoserine (R01777, EC 2.3.1.46). Catalysed by homoserine O-succinyltransferase/O-acetyltransferase: metA (BB2000_2771).
5. O-Succinyl-L-homoserine => L-Cystathionine. O-Succinyl-L-homoserine + L-Cysteine <=> L-Cystathionine + Succinate (R03260, EC 2.5.1.48). Catalysed by cystathionine gamma-synthase: metB (BB2000_3241).
6. From the product of step 3: L-Homoserine => O-Phospho-L-homoserine. ATP + L-Homoserine <=> ADP + O-Phospho-L-homoserine (R01771, EC 2.7.1.39). Catalysed by homoserine kinase: thrB (BB2000_0166).
7. O-Phospho-L-homoserine => L-Cystathionine. Reaction R13363. No gene is listed for this step.
8. L-Cystathionine => L-Homocysteine. L-Cystathionine + H2O <=> L-Homocysteine + Ammonia + Pyruvate (R01286, EC 4.4.1.13). Catalysed by cysteine-S-conjugate beta-lyase: metC (BB2000_0193); cysteine-S-conjugate beta-lyase: BB2000_1298.
9. L-Homocysteine => L-Methionine. 5-Methyltetrahydrofolate + L-Homocysteine <=> Tetrahydrofolate + L-Methionine (R00946, EC 2.1.1.13). Catalysed by 5-methyltetrahydrofolate--homocysteine methyltransferase: metH (BB2000_2763). Alternatively: 5-Methyltetrahydropteroyltri-L-glutamate + L-Homocysteine <=> Tetrahydropteroyltri-L-glutamate + L-Methionine (R04405, EC 2.1.1.14). Catalysed by 5-methyltetrahydropteroyltriglutamate--homocysteine methyltransferase: metE (BB2000_3534).

Reaction sequence 2:
1. L-Serine <=> O-Acetyl-L-serine. L-Serine + Acetyl-CoA <=> O-Acetyl-L-serine + CoA (R00586, EC 2.3.1.30). Catalysed by serine O-acetyltransferase: BB2000_3198, cysE (BB2000_3197).
2. O-Acetyl-L-serine + Hydrogen sulfide => L-Cysteine. O-Acetyl-L-serine + Hydrogen sulfide <=> L-Cysteine + Acetate (R00897, EC 2.5.1.47). Catalysed by cysteine synthase: cysK (BB2000_1942).

Reaction sequence 3 (genes listed for only part of it):
1. L-Methionine => S-Adenosyl-L-methionine. Orthophosphate + Diphosphate + S-Adenosyl-L-methionine <=> ATP + L-Methionine + H2O (R00177, EC 2.5.1.6). Catalysed by S-adenosylmethionine synthetase: metK (BB2000_2168).
2. S-Adenosyl-L-methionine => S-Adenosyl-L-homocysteine. Reaction R10404. No gene is listed for this step.
3. S-Adenosyl-L-homocysteine => S-Ribosyl-L-homocysteine. S-Adenosyl-L-homocysteine + H2O <=> S-Ribosyl-L-homocysteine + Adenine (R00194, EC 3.2.2.9). Catalysed by adenosylhomocysteine nucleosidase: mtnN (BB2000_0365).
4. S-Ribosyl-L-homocysteine => L-Homocysteine. S-Ribosyl-L-homocysteine <=> (S)-4,5-Dihydroxypentane-2,3-dione + L-Homocysteine (R01291, EC 4.4.1.21). Catalysed by S-ribosylhomocysteine lyase: luxS (BB2000_0518).
5. L-Homocysteine => L-Cystathionine. Reaction R10305. No gene is listed for this step.
6. L-Cystathionine <=> L-Cysteine. Reaction R01001. No gene is listed for this step.

Further reactions:
5'-Methylthioadenosine => 5-Methylthio-D-ribose. 5'-Methylthioadenosine + H2O <=> Adenine + 5-Methylthio-D-ribose (R01401, EC 3.2.2.9). Catalysed by adenosylhomocysteine nucleosidase: mtnN.
5'-Methylthioadenosine => S-Methyl-5-thio-D-ribose 1-phosphate. 5'-Methylthioadenosine + Orthophosphate <=> Adenine + S-Methyl-5-thio-D-ribose 1-phosphate (R01402, EC 2.4.2.28). Catalysed by purine-nucleoside/S-methyl-5'-thioadenosine phosphorylase / adenosine deaminase: BB2000_0534.
4-Methylthio-2-oxobutanoic acid => L-Methionine. 4-Methylthio-2-oxobutanoic acid + L-Glutamate <=> L-Methionine + 2-Oxoglutarate (R07396, EC 2.6.1.57). Catalysed by aromatic-amino-acid transaminase: tyrB (BB2000_2745).
L-Serine + L-Homocysteine => L-Cystathionine. L-Serine + L-Homocysteine <=> L-Cystathionine + H2O (R01290, EC 4.2.1.22). Catalysed by cystathionine beta-synthase: BB2000_0386.
L-Methionine => Methanethiol. L-Methionine + H2O <=> Methanethiol + Ammonia + 2-Oxobutanoate (R00654, EC 4.4.1.11). Catalysed by methionine-gamma-lyase: BB2000_1268, mdeA (BB2000_2386).
Methanethiol => L-Methionine. O-Acetyl-L-homoserine + Methanethiol <=> L-Methionine + Acetate (R00651, EC 2.5.1.49). Catalysed by O-acetylhomoserine (thiol)-lyase: cysD (BB2000_2726).
5'-Methylthioadenosine => 5'-S-Methyl-5'-thioinosine. 5'-Methylthioadenosine + H2O <=> 5'-S-Methyl-5'-thioinosine + Ammonia (R09660, EC 3.5.4.31). Catalysed by 5-methylthioadenosine/S-adenosylhomocysteine deaminase: BB2000_1279.
S-Inosyl-L-homocysteine => S-Adenosyl-L-homocysteine. S-Adenosyl-L-homocysteine + H2O <=> S-Inosyl-L-homocysteine + Ammonia (R00193, EC 3.5.4.28). Catalysed by 5-methylthioadenosine/S-adenosylhomocysteine deaminase: BB2000_1279.
L-Homoserine => O-Acetyl-L-homoserine. Acetyl-CoA + L-Homoserine <=> CoA + O-Acetyl-L-homoserine (R01776, EC 2.3.1.31). Catalysed by homoserine O-succinyltransferase/O-acetyltransferase: metA.
O-Acetyl-L-homoserine => L-Homocysteine. O-Acetyl-L-homoserine + Hydrogen sulfide <=> L-Homocysteine + Acetate (R01287, EC 2.5.1.49). Catalysed by O-acetylhomoserine (thiol)-lyase: cysD.
O-Acetyl-L-homoserine => L-Homocysteine. O-Acetyl-L-homoserine + Thiosulfate + Thioredoxin + H+ <=> L-Homocysteine + Sulfite + Thioredoxin disulfide + Acetate (R02026). Catalysed by cystathionine gamma-synthase: metB; O-acetylhomoserine (thiol)-lyase: cysD.
O-Acetyl-L-homoserine => L-Cystathionine. O-Acetyl-L-homoserine + L-Cysteine <=> L-Cystathionine + Acetate (R03217, EC 2.5.1.48). Catalysed by cystathionine gamma-synthase: metB.
O-Succinyl-L-homoserine => 2-Oxobutanoate. O-Succinyl-L-homoserine + H2O <=> 2-Oxobutanoate + Succinate + Ammonia (R00999, EC 2.5.1.48). Catalysed by cystathionine gamma-synthase: metB.
2-Oxobutanoate <=> (S)-2-Aminobutanoate. (S)-2-Aminobutanoate + 2-Oxoglutarate <=> 2-Oxobutanoate + L-Glutamate (R10991, EC 2.6.1.42). Catalysed by branched-chain amino acid aminotransferase: ilvE (BB2000_3333).
(S)-2-Aminobutanoate => gamma-L-Glutamyl-L-2-aminobutyrate. ATP + L-Glutamate + (S)-2-Aminobutanoate <=> ADP + Orthophosphate + gamma-L-Glutamyl-L-2-aminobutyrate (R10993, EC 6.3.2.2). Catalysed by glutamate---cysteine ligase: gshA (BB2000_0517).
gamma-L-Glutamyl-L-2-aminobutyrate => Ophthalmate. ATP + gamma-L-Glutamyl-L-2-aminobutyrate + Glycine <=> ADP + Orthophosphate + Ophthalmate (R10994, EC 6.3.2.3). Catalysed by glutathione synthase: gshB (BB2000_0472).
O-Succinyl-L-homoserine => L-Homocysteine. O-Succinyl-L-homoserine + Hydrogen sulfide <=> L-Homocysteine + Succinate (R01288, EC 2.5.1.48). Catalysed by cystathionine gamma-synthase: metB.
L-Cysteine <=> Pyruvate. L-Cysteine + H2O <=> Hydrogen sulfide + Pyruvate + Ammonia (R00782, EC 4.4.1.13). Catalysed by cysteine-S-conjugate beta-lyase: metC; cysteine-S-conjugate beta-lyase: BB2000_1298.
3-Sulfino-L-alanine => 3-Sulfinylpyruvate. 3-Sulfino-L-alanine + 2-Oxoglutarate <=> 3-Sulfinylpyruvate + L-Glutamate (R02619, EC 2.6.1.1). Catalysed by aspartate aminotransferase: aspC (BB2000_0834).
Mercaptopyruvate => Pyruvate. Mercaptopyruvate + Thioredoxin <=> Hydrogen sulfide + Pyruvate + Thioredoxin disulfide (R03105, EC 2.8.1.2). Catalysed by thiosulfate/3-mercaptopyruvate sulfurtransferase: sseA (BB2000_0700).
L-Cysteine <=> Mercaptopyruvate. L-Cysteine + 2-Oxoglutarate <=> Mercaptopyruvate + Glutamate (R00896, EC 2.6.1.1). Catalysed by aspartate aminotransferase: aspC.
L-Cysteate <=> 3-Sulfopyruvate. L-Cysteate + 2-Oxoglutarate <=> 3-Sulfopyruvate + L-Glutamate (R02433, EC 2.6.1.1). Catalysed by aspartate aminotransferase: aspC.
L-Cysteine <=> D-Cysteine (R00903, EC 5.1.1.10). Catalysed by amino-acid racemase: BB2000_1881.
L-Cystine => Thiocysteine. L-Cystine + H2O <=> Pyruvate + Ammonia + Thiocysteine (R02408, EC 4.4.1.13). Catalysed by cysteine-S-conjugate beta-lyase: metC; cysteine-S-conjugate beta-lyase: BB2000_1298.
L-Serine => Dehydroalanine. L-Serine <=> Dehydroalanine + H2O (R00590, EC 4.3.1.17). Catalysed by L-serine dehydratase: sdaB (BB2000_0741), sdaA (BB2000_1697).
O-Phospho-L-serine <=> 3-Phosphonooxypyruvate. O-Phospho-L-serine + 2-Oxoglutarate <=> 3-Phosphonooxypyruvate + L-Glutamate (R04173, EC 2.6.1.52). Catalysed by phosphoserine aminotransferase: serC (BB2000_0783).
3-Phosphonooxypyruvate <=> 3-Phospho-D-glycerate. 3-Phospho-D-glycerate + NAD+ <=> 3-Phosphonooxypyruvate + NADH + H+ (R01513, EC 1.1.1.95). Catalysed by D-3-phosphoglycerate dehydrogenase / 2-oxoglutarate reductase: serA (BB2000_2103).
O-Phospho-L-serine => L-Cysteine. O-Phospho-L-serine + Hydrogen sulfide <=> L-Cysteine + Orthophosphate (R07274, EC 2.5.1.47). Catalysed by cysteine synthase: cysK.
O-Acetyl-L-serine => S-Sulfo-L-cysteine. O-Acetyl-L-serine + Thiosulfate <=> S-Sulfo-L-cysteine + Acetate (R03132, EC 2.5.1.144). Catalysed by S-sulfo-L-cysteine synthase (O-acetyl-L-serine-dependent): cysM (BB2000_1946).
L-Methionine S-oxide => L-Methionine. L-Methionine + Thioredoxin disulfide + H2O <=> L-Methionine S-oxide + Thioredoxin (R02025, EC 1.8.4.14). Catalysed by L-methionine (R)-S-oxide reductase: BB2000_1050.
(2R)-3-Sulfolactate <=> 3-Sulfopyruvate. (2R)-3-Sulfolactate + NAD+ <=> 3-Sulfopyruvate + NADH + H+ (R07136, EC 1.1.1.37). Catalysed by malate dehydrogenase: mdh (BB2000_3440).

Compounds on the reference map, across all species:
S-Adenosyl-L-methionine; S-Adenosyl-L-homocysteine; Pyruvate; L-Alanine; L-Aspartate; Glutathione; Sulfate; L-Serine; L-Methionine; Sulfite; L-Cysteine; 2-Oxobutanoate; L-Homocysteine; 5'-Methylthioadenosine; 3-Phospho-D-glycerate; L-Homoserine; Hydrogen sulfide; Methanethiol; L-Aspartate 4-semialdehyde; L-Cystine; L-Cysteate; 3-Sulfino-L-alanine; D-Cysteine; Mercaptopyruvate; O-Acetyl-L-serine; O-Phospho-L-serine; O-Acetyl-L-homoserine; O-Succinyl-L-homoserine; S-Adenosylmethioninamine; 4-Methylthio-2-oxobutanoic acid; 1-Aminocyclopropane-1-carboxylate; L-Homocystine; Thiocysteine; Dehydroalanine; L-Cystathionine; (S)-2-Aminobutanoate; L-Methionine S-oxide; 4-Phospho-L-aspartate; 5-Methylthio-D-ribose; N-Formylmethionine; 3-Phosphonooxypyruvate; S-Inosyl-L-homocysteine; S-Ribosyl-L-homocysteine; S-Methyl-5-thio-D-ribose 1-phosphate; S-Methyl-5-thio-D-ribulose 1-phosphate; Nicotianamine; Aminoacyl-L-methionine; S-Glutathionyl-L-cysteine; 3-Sulfinylpyruvate; 3-Sulfopyruvate; 3-Mercaptolactate; S-Sulfo-L-cysteine; Ethylene; 3-(Methylthio)propanoate; Sulfur dioxide; 1-Deoxy-D-xylulose 5-phosphate; HSO3-; (S)-3-Sulfolactate; (2R)-3-Sulfolactate; 1,2-Dihydroxy-5-(methylthio)pent-1-en-3-one; 2,3-Diketo-5-methylthiopentyl-1-phosphate; 2-Hydroxy-3-keto-5-methylthiopentenyl-1-phosphate; N-Acyl-L-homoserine lactone; 5'-S-Methyl-5'-thioinosine; gamma-L-Glutamyl-L-2-aminobutyrate; Ophthalmate; S-Methyl-1-thio-D-xylulose 5-phosphate

Name of this pathway: Cysteine and methionine metabolism - Proteus mirabilis BB2000
KEGG pathway pmib00270
Class: Metabolism > Amino acid metabolism

Cysteine and methionine are sulfur-containing amino acids. Cysteine is synthesized from serine through different pathways in different organism groups. In bacteria and plants, cysteine is converted from serine (via acetylserine) by transfer of hydrogen sulfide. In animals, methionine-derived homocysteine is used as sulfur source and its condensation product with serine (cystathionine) is converted to cysteine. Cysteine is metabolized to pyruvate in multiple routes. Methionine is an essential amino acid, which animals cannot synthesize. In bacteria and plants, methionine is synthesized from aspartate. S-Adenosylmethionine (SAM), synthesized from methionine and ATP, is a methyl group donor in many important transfer reactions including DNA methylation for regulation of gene expression. SAM may also be used to regenerate methionine in the methionine salvage pathway.

Modules complete in this genome:
Cysteine biosynthesis, serine => cysteine (M00021)
Methionine biosynthesis, aspartate => homoserine => methionine (M00017)

Related pathways:
Glycolysis / Gluconeogenesis; Alanine, aspartate and glutamate metabolism; Glycine, serine and threonine metabolism; Valine, leucine and isoleucine biosynthesis; Taurine and hypotaurine metabolism; Glutathione metabolism; Pyruvate metabolism; Propanoate metabolism; Pantothenate and CoA biosynthesis; Terpenoid backbone biosynthesis; Sulfur metabolism
